A KEGG organism pathway
Organism: Flavisolibacter tropicus (Prokaryotes > Bacteria > Bacteroidota > Flavisolibacter)
Derived from the reference map by orthology, which does not show that the pathway is active here.

## Reactions
di-trans,poly-cis-Undecaprenyl diphosphate => di-trans,poly-cis-Undecaprenyl phosphate. di-trans,poly-cis-Undecaprenyl diphosphate + H2O <=> di-trans,poly-cis-Undecaprenyl phosphate + Orthophosphate (R05627, EC 3.6.1.27). Catalysed by undecaprenyl-diphosphatase: SY85_19385.
UDP-N-acetyl-D-glucosamine + di-trans,poly-cis-Undecaprenyl phosphate => N-Acetyl-alpha-D-glucosaminyl-diphospho-ditrans,octacis-undecaprenol. UDP-N-acetyl-D-glucosamine + di-trans,poly-cis-Undecaprenyl phosphate <=> N-Acetyl-alpha-D-glucosaminyl-diphospho-ditrans,octacis-undecaprenol + UMP (R12859, EC 2.7.8.33). Catalysed by UDP-GlcNAc:undecaprenyl-phosphate/decaprenyl-phosphate GlcNAc-1-phosphate transferase: SY85_20905.
N-Acetyl-alpha-D-glucosaminyl-diphospho-ditrans,octacis-undecaprenol + UDP-N-acetyl-D-mannosamine => N-Acetyl-beta-D-mannosaminyl-(1->4)-N-acetyl-alpha-D-glucosaminyl-diphospho-ditrans,octacis-undecaprenol. UDP-N-acetyl-D-mannosamine + N-Acetyl-alpha-D-glucosaminyl-diphospho-ditrans,octacis-undecaprenol <=> N-Acetyl-beta-D-mannosaminyl-(1->4)-N-acetyl-alpha-D-glucosaminyl-diphospho-ditrans,octacis-undecaprenol + UDP (R06129, EC 2.4.1.187). Catalysed by N-acetylglucosaminyldiphosphoundecaprenol N-acetyl-beta-D-mannosaminyltransferase: SY85_03080, SY85_05375.

The pathway described above: Teichoic acid biosynthesis - Flavisolibacter tropicus
KEGG pathway fla00552
Class: Metabolism > Glycan biosynthesis and metabolism
